# Protein modification > glycosylation > N-linked glycosylation > dolichol-phosphate-linked oligosaccharide precursor assembly > alpha-1,6 mannosyltransferase (ALG12)

Organism: Sequoiadendron giganteum
Source: MapMan bin assignment (PLAZA 5.0)

Genes assigned to this bin (1):
- SEGI_13726

Identifier: 18.1.1.4.6
Parent bin: Protein modification > glycosylation > N-linked glycosylation > dolichol-phosphate-linked oligosaccharide precursor assembly
